Organism: Noviherbaspirillum denitrificans. Proteins placed by automatic annotation (unreviewed entries).

Sub-pathway: L-histidine from 5-phospho-alpha-D-ribose 1-diphosphate
Step 2 of 9: phosphoribosyl-ATP diphosphatase (EC 3.6.1.31). Genes: hisE (AYR66_06725, A0A254T995)
  1-(5-phospho-beta-D-ribosyl)-ATP + H2O = 1-(5-phospho-beta-D-ribosyl)-5'-AMP + diphosphate + H(+) [RHEA:22828]
Step 3 of 9: phosphoribosyl-AMP cyclohydrolase (EC 3.5.4.19); phosphoribosyl-ATP diphosphatase (EC 3.6.1.31). Genes: hisI (AYR66_06730, A0A254T9B2)
  1-(5-phospho-beta-D-ribosyl)-5'-AMP + H2O = 1-(5-phospho-beta-D-ribosyl)-5-[(5-phospho-beta-D-ribosylamino)methylideneamino]imidazole-4-carboxamide [RHEA:20049]
  1-(5-phospho-beta-D-ribosyl)-ATP + H2O = 1-(5-phospho-beta-D-ribosyl)-5'-AMP + diphosphate + H(+) [RHEA:22828]
Step 4 of 9: 1-(5-phosphoribosyl)-5-[(5-phosphoribosylamino)methylideneamino]imidazole-4-carboxamide isomerase (EC 5.3.1.16). Genes: hisA (AYR66_06740, A0A254TFB2)
  1-(5-phospho-beta-D-ribosyl)-5-[(5-phospho-beta-D-ribosylamino)methylideneamino]imidazole-4-carboxamide = 5-[(5-phospho-1-deoxy-D-ribulos-1-ylimino)methylamino]-1-(5-phospho-beta-D-ribosyl)imidazole-4-carboxamide [RHEA:15469]
Step 5 of 9: imidazole glycerol-phosphate synthase (EC 4.3.2.10). Genes: hisF (AYR66_06735, A0A254TD53)
  5-[(5-phospho-1-deoxy-D-ribulos-1-ylimino)methylamino]-1-(5-phospho-beta-D-ribosyl)imidazole-4-carboxamide + L-glutamine = D-erythro-1-(imidazol-4-yl)glycerol 3-phosphate + 5-amino-1-(5-phospho-beta-D-ribosyl)imidazole-4-carboxamide + L-glutamate + H(+) [RHEA:24793]
Step 5 of 9: imidazole glycerol-phosphate synthase (EC 4.3.2.10); glutaminase (EC 3.5.1.2). Genes: hisH (AYR66_06745, A0A254T9D9)
  5-[(5-phospho-1-deoxy-D-ribulos-1-ylimino)methylamino]-1-(5-phospho-beta-D-ribosyl)imidazole-4-carboxamide + L-glutamine = D-erythro-1-(imidazol-4-yl)glycerol 3-phosphate + 5-amino-1-(5-phospho-beta-D-ribosyl)imidazole-4-carboxamide + L-glutamate + H(+) [RHEA:24793]
  L-glutamine + H2O = L-glutamate + NH4(+) [RHEA:15889]
Step 6 of 9: imidazoleglycerol-phosphate dehydratase (EC 4.2.1.19). Genes: hisB (AYR66_06750, A0A254T9J1)
  D-erythro-1-(imidazol-4-yl)glycerol 3-phosphate = 3-(imidazol-4-yl)-2-oxopropyl phosphate + H2O [RHEA:11040]
Step 7 of 9: histidinol-phosphate transaminase (EC 2.6.1.9). Genes: hisC (AYR66_03915, A0A254T820), hisC (AYR66_06755, A0A254T9C1)
  L-histidinol phosphate + 2-oxoglutarate = 3-(imidazol-4-yl)-2-oxopropyl phosphate + L-glutamate [RHEA:23744]
Step 9 of 9: histidinol dehydrogenase (EC 1.1.1.23). Genes: hisD (AYR66_06765, A0A254TJA7)
  L-histidinol + 2 NAD(+) + H2O = L-histidine + 2 NADH + 3 H(+) [RHEA:20641]

Not placed at a step:
Other members. Genes: hisZ (AYR66_16755, A0A254TDZ5)

Pathway: L-histidine biosynthesis (amino-acid biosynthesis) in Noviherbaspirillum denitrificans.
